Glycolysis in Alloacidobacterium dinghuense 4Y35

Genome GCF_014274465.1 (Acidobacteriota); 12 of 18 orthologous groups present.

- Glk, Glucokinase (COG0837; EC 2.7.1.2): H7849_RS02015 (WP_186743753.1, 343 aa)
  D-glucose + ATP = D-glucose 6-phosphate + ADP + H(+)
- Pgi, Glucose-6-phosphate isomerase (COG0166; EC 5.3.1.9): H7849_RS10880 (WP_186746448.1, 545 aa)
  alpha-D-glucose 6-phosphate = beta-D-fructose 6-phosphate
- OxdD, Oxalate decarboxylase/archaeal phosphoglucose isomerase (COG2140; EC 5.3.1.9): H7849_RS05425 (WP_186744788.1, 420 aa), H7849_RS13325 (WP_186739852.1, 422 aa)
  alpha-D-glucose 6-phosphate = beta-D-fructose 6-phosphate
- PfkA, 6-phosphofructokinase, ATP- or PPi-dependent (COG0205; EC 2.7.1.11;EC 2.7.1.90): H7849_RS07920 (WP_186745510.1, 344 aa)
  beta-D-fructose 6-phosphate + ATP = beta-D-fructose 1,6-bisphosphate + ADP + H(+); beta-D-fructose 6-phosphate + diphosphate = beta-D-fructose 1,6-bisphosphate + phosphate + H(+)
- RbsK, 6-phosphofructokinase, ribokinase family (COG0524; EC 2.7.1.11): H7849_RS02795 (WP_186743968.1, 365 aa), H7849_RS04150 (WP_186744382.1, 313 aa), H7849_RS07495 (WP_186745378.1, 322 aa), H7849_RS14685 (WP_186740285.1, 311 aa), H7849_RS17685 (WP_186741165.1, 315 aa), H7849_RS22910 (WP_251106425.1, 312 aa)
  beta-D-fructose 6-phosphate + ATP = beta-D-fructose 1,6-bisphosphate + ADP + H(+)
- Fba, Fructose bisphosphate aldolase, class II (COG0191; EC 4.1.2.13): H7849_RS20085 (WP_186741935.1, 296 aa)
  beta-D-fructose 1,6-bisphosphate = D-glyceraldehyde 3-phosphate + dihydroxyacetone phosphate
- TpiA, Triosephosphate isomerase (COG0149; EC 5.3.1.1): H7849_RS07155 (WP_186745274.1, 250 aa)
  D-glyceraldehyde 3-phosphate = dihydroxyacetone phosphate
- GapA, Glyceraldehyde-3-phosphate dehydrogenase (COG0057; EC 1.2.1.12): H7849_RS07175 (WP_186745279.1, 334 aa)
  D-glyceraldehyde 3-phosphate + phosphate + NAD(+) = (2R)-3-phospho-glyceroyl phosphate + NADH + H(+)
- Pgk, 3-phosphoglycerate kinase (COG0126; EC 2.7.2.3): H7849_RS07165 (WP_186745275.1, 404 aa)
  (2R)-3-phosphoglycerate + ATP = (2R)-3-phospho-glyceroyl phosphate + ADP
- GpmI, Phosphoglycerate mutase, BPG-independent (COG0696; EC 5.4.2.12): H7849_RS09600 (WP_285288941.1, 534 aa)
  (2R)-2-phosphoglycerate = (2R)-3-phosphoglycerate
- Eno, Enolase (COG0148; EC 4.2.1.11): H7849_RS09610 (WP_186747365.1, 430 aa)
  (2R)-2-phosphoglycerate = phosphoenolpyruvate + H2O
- PykF, Pyruvate kinase (COG0469; EC 2.7.1.40): H7849_RS18485 (WP_186741423.1, 509 aa)
  pyruvate + ATP = phosphoenolpyruvate + ADP + H(+)
Not found in this genome: Hxk (COG5026), Pfk2 (COG4809), Fba1 (COG3588), FbaB (COG1830), GpmA (COG0588), ApgM (COG3635)
